L-methionine biosynthesis via de novo pathway in Caldimonas thermodepolymerans

Class: Amino-acid biosynthesis. Proteins placed by automatic annotation (unreviewed entries).

Sub-pathway: L-homoserine from L-aspartate
Step 1 of 3: aspartate kinase (EC 2.7.2.4). Genes: C1702_06370 (A0A2S5T5S3)
  L-aspartate + ATP = 4-phospho-L-aspartate + ADP [RHEA:23776]
Step 2 of 3: aspartate-semialdehyde dehydrogenase (EC 1.2.1.11). Genes: asd (C1702_00010, A0A2S5T8Z8)
  L-aspartate 4-semialdehyde + phosphate + NADP(+) = 4-phospho-L-aspartate + NADPH + H(+) [RHEA:24284]

Sub-pathway: O-succinyl-L-homoserine from L-homoserine
Step 1 of 1: homoserine O-succinyltransferase (EC 2.3.1.46). Genes: metXS (C1702_08955, A0A2S5T4S2)
  L-homoserine + succinyl-CoA = O-succinyl-L-homoserine + CoA [RHEA:22008]

Sub-pathway: L-homocysteine from O-succinyl-L-homoserine
Step 1 of 1. Genes: metZ (C1702_14750, A0A2S5T1Q4)
  O-succinyl-L-homoserine + hydrogen sulfide = L-homocysteine + succinate [RHEA:27826]

Sub-pathway: L-methionine from L-homocysteine (MetE route)
Step 1 of 1: 5-methyltetrahydropteroyltriglutamate--homocysteine S-methyltransferase (EC 2.1.1.14). Genes: metE (C1702_18135, A0A2S5SZP8)
  5-methyltetrahydropteroyltri-L-glutamate + L-homocysteine = tetrahydropteroyltri-L-glutamate + L-methionine [RHEA:21196]

Sub-pathway: L-methionine from L-homocysteine (MetH route)
Step 1 of 1: methionine synthase (EC 2.1.1.13). Genes: C1702_03335 (A0A2S5T835)
  (6S)-5-methyl-5,6,7,8-tetrahydrofolate + L-homocysteine = (6S)-5,6,7,8-tetrahydrofolate + L-methionine [RHEA:11172]

Not placed at a step:
Other members. Genes: C1702_14585 (A0A2S5T218)
